Flagellar assembly - Demequina sp. TMPB413
KEGG pathway dem02040
Organism: Demequina sp. TMPB413 (Prokaryotes > Bacteria > Actinomycetota > Demequina)
Derived from the reference map by orthology, which does not show that the pathway is active here.
Class: Cellular Processes > Cell motility

Genes
* fliE (LGT36_011650): flagellar hook-basal body complex protein FliE [K02408]
* fliF (LGT36_011645): flagellar M-ring protein FliF [K02409]
* fliG (LGT36_011640): flagellar motor switch protein FliG [K02410]
* LGT36_011635: flagellar assembly protein FliH [K02411]
* LGT36_011630: FliI/YscN family ATPase [K02412; EC 7.4.2.8]
* LGT36_011625: flagellar export protein FliJ [K02413]
* LGT36_011620: flagellar hook-length control protein FliK [K02414]
* LGT36_011590: flagellar basal body-associated FliL family protein [K02415]
* LGT36_011585: flagellar motor switch protein FliM [K02416]
* fliN (LGT36_011580): flagellar motor switch protein FliN [K02417]
* LGT36_011575: flagellar biosynthetic protein FliO [K02418]
* fliP (LGT36_011570): flagellar type III secretion system pore protein FliP [K02419]
* fliQ (LGT36_011565): flagellar biosynthesis protein FliQ [K02420]
* LGT36_011560: flagellar biosynthetic protein FliR [K02421]
* LGT36_011550: flagellar biosynthesis protein FlhA [K02400]
* LGT36_011555: EscU/YscU/HrcU family type III secretion system export apparatus switch protein [K02401]
* LGT36_011660: flagellar basal body protein [K02387]
* flgC (LGT36_011655): flagellar basal body rod protein FlgC [K02388]
* LGT36_011615: flagellar hook capping protein [K02389]
* LGT36_011610: flagellar hook protein FlgE [K02390]
* flgK (LGT36_011695): flagellar hook-associated protein FlgK [K02396]
* flgL (LGT36_011700): flagellar hook-associated protein FlgL [K02397]
* LGT36_011680: flagellin [K02406]
* fliD (LGT36_011675): flagellar filament capping protein FliD [K02407]
* fliS (LGT36_011670): flagellar export chaperone FliS [K02422]
* LGT36_011600: motility protein
* LGT36_011595: flagellar motor protein MotB [K02557]
* LGT36_010485: amino acid ABC transporter substrate-binding protein [K02424]
* LGT36_004360: RNA polymerase sigma factor [K03086]
* LGT36_006915: FliA/WhiG family RNA polymerase sigma factor [K02405]
* LGT36_011685: sigma-70 family RNA polymerase sigma factor [K02405]
